UDP-N-acetyl-alpha-D-glucosamine biosynthesis in Bifidobacterium jacchi

Class: Nucleotide-sugar biosynthesis. Proteins placed by automatic annotation (unreviewed entries).

Sub-pathway: UDP-N-acetyl-alpha-D-glucosamine from N-acetyl-alpha-D-glucosamine 1-phosphate
Step 1 of 1: UDP-N-acetylglucosamine diphosphorylase (EC 2.7.7.23); glucosamine-1-phosphate N-acetyltransferase (EC 2.3.1.157). Genes: glmU (EHS19_00480, A0A5N5RN36)
  N-acetyl-alpha-D-glucosamine 1-phosphate + UTP + H(+) = UDP-N-acetyl-alpha-D-glucosamine + diphosphate [RHEA:13509]
  alpha-D-glucosamine 1-phosphate + acetyl-CoA = N-acetyl-alpha-D-glucosamine 1-phosphate + CoA + H(+) [RHEA:13725]
